Organism: Tenacibaculum maritimum NCIMB 2154. Proteins placed by automatic annotation (unreviewed entries).

Sub-pathway: L-histidine from 5-phospho-alpha-D-ribose 1-diphosphate
Step 1 of 9: ATP phosphoribosyltransferase (EC 2.4.2.17). Genes: hisG (MARIT_1515, A0A2H1E955)
  1-(5-phospho-beta-D-ribosyl)-ATP + diphosphate = 5-phospho-alpha-D-ribose 1-diphosphate + ATP [RHEA:18473]
Step 3 of 9: phosphoribosyl-AMP cyclohydrolase (EC 3.5.4.19); phosphoribosyl-ATP diphosphatase (EC 3.6.1.31). Genes: hisI (MARIT_1522, A0A2H1E9L1)
  1-(5-phospho-beta-D-ribosyl)-5'-AMP + H2O = 1-(5-phospho-beta-D-ribosyl)-5-[(5-phospho-beta-D-ribosylamino)methylideneamino]imidazole-4-carboxamide [RHEA:20049]
  1-(5-phospho-beta-D-ribosyl)-ATP + H2O = 1-(5-phospho-beta-D-ribosyl)-5'-AMP + diphosphate + H(+) [RHEA:22828]
Step 4 of 9: 1-(5-phosphoribosyl)-5-[(5-phosphoribosylamino)methylideneamino]imidazole-4-carboxamide isomerase (EC 5.3.1.16). Genes: hisA (MARIT_1520, A0A2H1E9P1)
  1-(5-phospho-beta-D-ribosyl)-5-[(5-phospho-beta-D-ribosylamino)methylideneamino]imidazole-4-carboxamide = 5-[(5-phospho-1-deoxy-D-ribulos-1-ylimino)methylamino]-1-(5-phospho-beta-D-ribosyl)imidazole-4-carboxamide [RHEA:15469]
Step 5 of 9: imidazole glycerol-phosphate synthase (EC 4.3.2.10). Genes: hisF (MARIT_1521, A0A2H1E981)
  5-[(5-phospho-1-deoxy-D-ribulos-1-ylimino)methylamino]-1-(5-phospho-beta-D-ribosyl)imidazole-4-carboxamide + L-glutamine = D-erythro-1-(imidazol-4-yl)glycerol 3-phosphate + 5-amino-1-(5-phospho-beta-D-ribosyl)imidazole-4-carboxamide + L-glutamate + H(+) [RHEA:24793]
Step 5 of 9: imidazole glycerol-phosphate synthase (EC 4.3.2.10); glutaminase (EC 3.5.1.2). Genes: hisH (MARIT_1519, A0A2H1EAB8)
  5-[(5-phospho-1-deoxy-D-ribulos-1-ylimino)methylamino]-1-(5-phospho-beta-D-ribosyl)imidazole-4-carboxamide + L-glutamine = D-erythro-1-(imidazol-4-yl)glycerol 3-phosphate + 5-amino-1-(5-phospho-beta-D-ribosyl)imidazole-4-carboxamide + L-glutamate + H(+) [RHEA:24793]
  L-glutamine + H2O = L-glutamate + NH4(+) [RHEA:15889]
Step 6 of 9: imidazoleglycerol-phosphate dehydratase (EC 4.2.1.19); histidinol-phosphatase (EC 3.1.3.15). Genes: hisB (MARIT_1518, A0A2H1E985)
  D-erythro-1-(imidazol-4-yl)glycerol 3-phosphate = 3-(imidazol-4-yl)-2-oxopropyl phosphate + H2O [RHEA:11040]
  L-histidinol phosphate + H2O = L-histidinol + phosphate [RHEA:14465]
Step 7 of 9: histidinol-phosphate transaminase (EC 2.6.1.9). Genes: hisC (MARIT_1517, A0A2H1EA38)
  L-histidinol phosphate + 2-oxoglutarate = 3-(imidazol-4-yl)-2-oxopropyl phosphate + L-glutamate [RHEA:23744]
Step 9 of 9: histidinol dehydrogenase (EC 1.1.1.23). Genes: hisD (MARIT_1516, A0A2H1EAG9)
  L-histidinol + 2 NAD(+) + H2O = L-histidine + 2 NADH + 3 H(+) [RHEA:20641]

Pathway: L-histidine biosynthesis (amino-acid biosynthesis) in Tenacibaculum maritimum NCIMB 2154.
